Hypericibacter-adhaerens (paromita98/RECONSTRUCTION-OF-GENOME-SCALE-METABOLIC-MODEL): phosphatidylcholine acyl editing
Organism: Hypericibacter adhaerens
33 reactions and 1 gene.

1. Butanoate:CoA ligase (AMP-forming) (rxn00873_c0), EC 6.2.1.3
   ATP + CoA + Butyrate => PPi + H+ + AMP + Butyryl-CoA  (cytosol)
   Genes: NZ_CP042582_1_3287269_3285674

2. Palmitate:CoA ligase (AMP-forming) (rxn00947_c0), EC 6.2.1.3
   ATP + CoA + Palmitate => PPi + H+ + AMP + Palmitoyl-CoA  (cytosol)
   Genes: NZ_CP042582_1_3287269_3285674

3. FACOAL140(ISO) (rxn05247_c0), EC 6.2.1.3
   ATP + CoA + fa1 => PPi + AMP + fa1coa  (cytosol)
   Genes: NZ_CP042582_1_3287269_3285674

4. FACOAL150(anteiso) (rxn05248_c0), EC 6.2.1.3
   ATP + CoA + fa4 => PPi + AMP + fa4coa  (cytosol)
   Genes: NZ_CP042582_1_3287269_3285674

5. FACOAL150(ISO) (rxn05249_c0), EC 6.2.1.3
   ATP + CoA + fa3 => PPi + AMP + fa3coa  (cytosol)
   Genes: NZ_CP042582_1_3287269_3285674

6. FACOAL160(ISO) (rxn05250_c0), EC 6.2.1.3
   ATP + CoA + fa6 => PPi + AMP + fa6coa  (cytosol)
   Genes: NZ_CP042582_1_3287269_3285674

7. FACOAL170(anteiso) (rxn05251_c0), EC 6.2.1.3
   ATP + CoA + fa12 => PPi + AMP + fa12coa  (cytosol)
   Genes: NZ_CP042582_1_3287269_3285674

8. FACOAL170(ISO) (rxn05252_c0), EC 6.2.1.3
   ATP + CoA + fa11 => PPi + AMP + fa11coa  (cytosol)
   Genes: NZ_CP042582_1_3287269_3285674

9. acyl-coenzyme A ligase (rxn05736_c0), EC 6.2.1.3
   ATP + CoA + Myristic acid => PPi + H+ + AMP + Myristoyl-CoA  (cytosol)
   Genes: NZ_CP042582_1_3287269_3285674

10. fatty-acid-CoA ligase (decanoate transport via vectoral Co-A coupling) (rxn08448_c0), EC 6.2.1.3
   ATP [cytosol] + CoA [cytosol] + H+ [extracellular space] + Decanoate [extracellular space] => PPi [cytosol] + 2 H+ [cytosol] + AMP [cytosol] + Decanoyl-CoA [cytosol]
   Genes: NZ_CP042582_1_3287269_3285674

11. fatty-acid-CoA ligase (dodecanoate transport via vectoral Co-A coupling) (rxn08449_c0), EC 6.2.1.3
   ATP [cytosol] + CoA [cytosol] + H+ [extracellular space] + ddca [extracellular space] => PPi [cytosol] + 2 H+ [cytosol] + AMP [cytosol] + Lauroyl-CoA [cytosol]
   Genes: NZ_CP042582_1_3287269_3285674

12. fatty-acid-CoA ligase (tetradecanoate transport via vectoral Co-A coupling) (rxn08450_c0), EC 6.2.1.3
   ATP [cytosol] + CoA [cytosol] + H+ [extracellular space] + Myristic acid [extracellular space] => PPi [cytosol] + 2 H+ [cytosol] + AMP [cytosol] + Myristoyl-CoA [cytosol]
   Genes: NZ_CP042582_1_3287269_3285674

13. fatty-acid-CoA ligase (tetradecenoate transport via vectoral Co-A coupling) (rxn08451_c0), EC 6.2.1.3
   ATP [cytosol] + CoA [cytosol] + H+ [extracellular space] + tetradecenoate [extracellular space] => PPi [cytosol] + H+ [cytosol] + AMP [cytosol] + Tetradecenoyl-CoA [cytosol]
   Genes: NZ_CP042582_1_3287269_3285674

14. fatty-acid-CoA ligase (hexadecanoate transport via vectoral Co-A coupling) (rxn08452_c0), EC 6.2.1.3
   ATP [cytosol] + CoA [cytosol] + H+ [extracellular space] + Palmitate [extracellular space] => PPi [cytosol] + 2 H+ [cytosol] + AMP [cytosol] + Palmitoyl-CoA [cytosol]
   Genes: NZ_CP042582_1_3287269_3285674

15. fatty-acid-CoA ligase (hexadecenoate transport via vectoral Co-A coupling) (rxn08453_c0), EC 6.2.1.3
   ATP [cytosol] + CoA [cytosol] + H+ [extracellular space] + hexadecenoate [extracellular space] => PPi [cytosol] + H+ [cytosol] + AMP [cytosol] + Hexadecenoyl-CoA [cytosol]
   Genes: NZ_CP042582_1_3287269_3285674

16. fatty-acid-CoA ligase (octadecanoate transport via vectoral Co-A coupling) (rxn08454_c0), EC 6.2.1.3
   ATP [cytosol] + CoA [cytosol] + H+ [extracellular space] + ocdca [extracellular space] => PPi [cytosol] + 2 H+ [cytosol] + AMP [cytosol] + strcoa [cytosol]
   Genes: NZ_CP042582_1_3287269_3285674

17. fatty-acid-CoA ligase (octadecenoate transport via vectoral Co-A coupling) (rxn08455_c0), EC 6.2.1.3
   ATP [cytosol] + CoA [cytosol] + H+ [extracellular space] + octadecenoate [extracellular space] => PPi [cytosol] + H+ [cytosol] + AMP [cytosol] + Octadecenoyl-CoA [cytosol]
   Genes: NZ_CP042582_1_3287269_3285674

18. fatty-acid-CoA ligase (hexanoate transport via vectoral Co-A coupling) (rxn08456_c0), EC 6.2.1.3
   ATP [cytosol] + CoA [cytosol] + H+ [extracellular space] + Hexanoate [extracellular space] => PPi [cytosol] + 2 H+ [cytosol] + AMP [cytosol] + Hexanoyl-CoA [cytosol]
   Genes: NZ_CP042582_1_3287269_3285674

19. fatty-acid-CoA ligase (octanoate transport via vectoral Co-A coupling) (rxn08457_c0), EC 6.2.1.3
   ATP [cytosol] + CoA [cytosol] + H+ [extracellular space] + octanoate [extracellular space] => PPi [cytosol] + 2 H+ [cytosol] + AMP [cytosol] + Octanoyl-CoA [cytosol]
   Genes: NZ_CP042582_1_3287269_3285674

20. octanoyl-CoA ligase (rxn09444_c0), EC 6.2.1.3
   ATP + CoA + octanoate => PPi + H+ + AMP + Octanoyl-CoA  (cytosol)
   Genes: NZ_CP042582_1_3287269_3285674

21. fatty-acid--CoA ligase (octadecynoate) (rxn09447_c0), EC 6.2.1.3
   ATP + CoA + octadecynoate => PPi + AMP + Octadecynoyl-CoA  (cytosol)
   Genes: NZ_CP042582_1_3287269_3285674

22. acyl-coenzyme A ligase (rxn09449_c0), EC 6.2.1.3
   ATP + CoA + ocdca => PPi + H+ + AMP + strcoa  (cytosol)
   Genes: NZ_CP042582_1_3287269_3285674

23. acyl-coenzyme A ligase (rxn09452_c0), EC 6.2.1.3
   ATP + CoA + ddca => PPi + H+ + AMP + Lauroyl-CoA  (cytosol)
   Genes: NZ_CP042582_1_3287269_3285674

24. fatty-acid--CoA ligase (decanoate), peroxisomal (rxn09453_c0), EC 6.2.1.3
   ATP + CoA + Decanoate => PPi + H+ + AMP + Decanoyl-CoA  (cytosol)
   Genes: NZ_CP042582_1_3287269_3285674

25. fatty-acid--CoA ligase (Iso-C16:1) (rxn10019_c0), EC 6.2.1.3
   ATP + CoA + Fatty acid (Iso-C16:1) <=> PPi + H+ + AMP + Iso-C16:1 CoA  (cytosol)
   Genes: NZ_CP042582_1_3287269_3285674

26. fatty-acid--CoA ligase (anteiso-C17:1) (rxn10020_c0), EC 6.2.1.3
   ATP + CoA + Fatty acid (Anteiso-C17:1) <=> PPi + H+ + AMP + Anteiso-C17:1 CoA  (cytosol)
   Genes: NZ_CP042582_1_3287269_3285674

27. fatty-acid--CoA ligase (Iso-C17:1) (rxn10021_c0), EC 6.2.1.3
   ATP + CoA + Fatty acid (Iso-C17:1) <=> PPi + H+ + AMP + Iso-C17:1 CoA  (cytosol)
   Genes: NZ_CP042582_1_3287269_3285674

28. fatty-acid--CoA ligase (Iso-C14:0) (rxn10404_c0), EC 6.2.1.3
   ATP + CoA + fa1 => PPi + AMP + Iso-C14:0 CoA  (cytosol)
   Genes: NZ_CP042582_1_3287269_3285674

29. fatty-acid--CoA ligase (anteiso-C15:0) (rxn10405_c0), EC 6.2.1.3
   ATP + CoA + fa4 => PPi + AMP + Anteiso-C15:0 CoA  (cytosol)
   Genes: NZ_CP042582_1_3287269_3285674

30. fatty-acid--CoA ligase (Iso-C15:0) (rxn10406_c0), EC 6.2.1.3
   ATP + CoA + fa3 => PPi + AMP + Iso-C15:0 CoA  (cytosol)
   Genes: NZ_CP042582_1_3287269_3285674

31. fatty-acid--CoA ligase (Iso-C16:0) (rxn10407_c0), EC 6.2.1.3
   ATP + CoA + fa6 => PPi + AMP + Iso-C16:0 CoA  (cytosol)
   Genes: NZ_CP042582_1_3287269_3285674

32. fatty-acid--CoA ligase (Iso-C17:0) (rxn10409_c0), EC 6.2.1.3
   ATP + CoA + fa11 => PPi + AMP + Iso-C17:0 CoA  (cytosol)
   Genes: NZ_CP042582_1_3287269_3285674

33. acyl coa transferase (c18:1(c9)) (rxn12282_c0), EC 6.2.1.3
   ATP + CoA + Oleate => PPi + H+ + AMP + cis-octadec-9-enoyl-coa  (cytosol)
   Genes: NZ_CP042582_1_3287269_3285674